Protein modification > phosphorylation > TKL protein kinase superfamily > protein kinase (Crinkly-like)
Oryza brachyantha, MapMan bin assignment (PLAZA 5.0)

Identifier: 18.4.1.26
Parent bin: Protein modification > phosphorylation > TKL protein kinase superfamily

Genes assigned to this bin (3):
- LOC102712342 (serine/threonine-protein kinase-like protein CR4)
- OB11G15560
- OB05G11930
